Organism: Erithacus rubecula. Proteins placed by automatic annotation (unreviewed entries).

Other members. Genes: Pcyt2 (ERIRUB_R06216, A0A7K7GFB4), Pisd (ERIRUB_R04604, A0A7K7H354)

Pathway: phosphatidylethanolamine biosynthesis (phospholipid metabolism) in Erithacus rubecula.
